Protein neddylation in Emiliania huxleyi CCMP1516

Class: Protein modification. Proteins placed by automatic annotation (unreviewed entries).

Other members. Genes: EMIHUDRAFT_428127 (A0A0D3IET1), EMIHUDRAFT_427944 (A0A0D3ILF9), EMIHUDRAFT_425916 (A0A0D3J3K2)
